Organism: Cucumis sativus L.
Source: MapMan bin assignment (PLAZA 5.0)

Genes assigned to this bin (6):
CsaV3_5G013080 CsaV3_2G030730 CsaV3_UNG013130 CsaV3_UNG232200 CsaV3_1G015150 CsaV3_7G022360

MapMan bin: Protein biosynthesis > ribosome biogenesis > small ribosomal subunit (SSU) > SSU proteome > component RPS5
Identifier: 17.1.3.1.6
Parent bin: Protein biosynthesis > ribosome biogenesis > small ribosomal subunit (SSU) > SSU proteome
